Organism: Hipposideros armiger. Proteins placed by automatic annotation (unreviewed entries).

Sub-pathway: protoheme from protoporphyrin-IX
Step 1 of 1: protoporphyrin ferrochelatase (EC 4.98.1.1). Genes: FECH (A0A8B7R595)
  heme b + 2 H(+) = protoporphyrin IX + Fe(2+) [RHEA:22584]

Pathway: protoheme biosynthesis (porphyrin-containing compound metabolism) in Hipposideros armiger.
